Organism: Demequina mangrovi. Proteins placed by automatic annotation (unreviewed entries).

Sub-pathway: GMP from XMP (L-Gln route)
Step 1 of 1: GMP synthase (glutamine-hydrolyzing) (EC 6.3.5.2). Genes: guaA (SAMN05421637_1058, A0A1H6WYJ3)
  XMP + L-glutamine + ATP + H2O = GMP + L-glutamate + AMP + diphosphate + 2 H(+) [RHEA:11680]

Pathway: GMP biosynthesis (purine metabolism) in Demequina mangrovi.
